Organism: Staphylococcus argenteus. Proteins placed by automatic annotation (unreviewed entries).

Sub-pathway: L-leucine from 3-methyl-2-oxobutanoate
Step 1 of 4: 2-isopropylmalate synthase (EC 2.3.3.13). Genes: leuA (BN1326_100183, A0A7U7JQM9)
  3-methyl-2-oxobutanoate + acetyl-CoA + H2O = (2S)-2-isopropylmalate + CoA + H(+) [RHEA:21524]
Step 2 of 4: 3-isopropylmalate dehydratase (EC 4.2.1.33). Genes: leuC (BN1326_100185, A0A7U7JQF4), leuD (BN1326_100186, A0A7U7JQU1)
  (2R,3S)-3-isopropylmalate = (2S)-2-isopropylmalate [RHEA:32287]
Step 3 of 4: 3-isopropylmalate dehydrogenase (EC 1.1.1.85). Genes: leuB (BN1326_100184, A0A7U7JQF6)
  (2R,3S)-3-isopropylmalate + NAD(+) = 4-methyl-2-oxopentanoate + CO2 + NADH [RHEA:32271]
Step 4 of 4: branched-chain-amino-acid transaminase (EC 2.6.1.42). Genes: ilvK (BN1326_50038, A0A7U7JSZ4)
  L-isoleucine + 2-oxoglutarate = (S)-3-methyl-2-oxopentanoate + L-glutamate [RHEA:24801]
  L-leucine + 2-oxoglutarate = 4-methyl-2-oxopentanoate + L-glutamate [RHEA:18321]
  L-valine + 2-oxoglutarate = 3-methyl-2-oxobutanoate + L-glutamate [RHEA:24813]

Pathway: L-leucine biosynthesis (amino-acid biosynthesis) in Staphylococcus argenteus.
